One subsystem of KBase model GCF_000093065.1, a genome-scale metabolic model of Candidatus Riesia pediculicola USDA: 20 reactions and 11 genes.
The model file names no subsystems; reactions are grouped by the subsystem or pathway that their identifiers have in BiGG, VMH, KEGG or MetaCyc, so a group may be only a fragment of its pathway.

- Uracil + ribose-5-phosphate → H2O + Pseudouridine 5'-phosphate in the cytosol. uracil hydro-lyase (adding D-ribose 5-phosphate;pseudouridine-5'-phosphate-forming) (EC 3.2.-.-, 4.2.1.70), encoded by RIEPE_RS02175 or RIEPE_RS01665.
- Uracil + PRPP → PPi + H+ + UMP in the cytosol. UMP:diphosphate phospho-alpha-D-ribosyltransferase (EC 2.4.2.9), encoded by RIEPE_RS00600.
- ATP + UDP → ADP + UTP in the cytosol. ATP:UDP phosphotransferase (EC 2.7.4.6), no gene assigned.
- H2O + ATP + L-Glutamine + UTP → ADP + Phosphate + L-Glutamate + CTP + 2 H+ in the cytosol. UTP:L-glutamine amido-ligase (ADP-forming) (EC 6.3.4.2), encoded by RIEPE_RS00885.
- ATP + NH3 + UTP ⇌ ADP + Phosphate + CTP + 2 H+ in the cytosol. UTP:ammonia ligase(ADP-forming) (EC 6.3.4.2), encoded by RIEPE_RS00885.
- H2O + CTP + H+ → NH3 + UTP in the cytosol. CTP aminohydrolase (EC 3.5.4.13), encoded by RIEPE_RS02470.
- PPi + CMP + 2 H+ → H2O + CTP in the cytosol. CTP diphosphohydrolase (diphosphate-forming) (EC 3.6.1.-, 3.6.1.65, 3.6.1.8), no gene assigned.
- H+ + N-Carbamoyl-L-aspartate → H2O + S-Dihydroorotate in the cytosol. (S)-Dihydroorotate amidohydrolase (EC 3.5.2.3), no gene assigned.
- O2 + S-Dihydroorotate → H2O2 + Orotate in the cytosol. (S)-dihydroorotate:fumarate oxidoreductase (EC 1.3.3.1, 1.3.98.1), no gene assigned.
- PRPP + Orotate → PPi + H+ + Orotidylic acid in the cytosol. Orotidine-5'-phosphate:diphosphate phospho-alpha-D-ribosyl-transferase (EC 2.4.2.10), no gene assigned.
- H+ + Orotidylic acid → CO2 + UMP in the cytosol. orotidine-5'-phosphate carboxy-lyase (UMP-forming) (EC 4.1.1.23), no gene assigned.
- H2O + H+ + dCTP → NH3 + dUTP in the cytosol. dCTP aminohydrolase (EC 3.5.4.13), encoded by RIEPE_RS02470.
- H2O + dUTP → PPi + 2 H+ + dUMP in the cytosol. dUTP nucleotidohydrolase (EC 3.6.1.19, 3.6.1.23), encoded by RIEPE_RS00135.
- 5-10-Methylenetetrahydrofolate + dUMP → dTMP + Dihydrofolate in the cytosol. 5,10-Methylenetetrahydrofolate:dUMP C-methyltransferase (EC 2.1.1.45), encoded by RIEPE_RS01560.
- ATP + H+ + dTMP ⇌ ADP + dTDP in the cytosol. ATP:dTMP phosphotransferase (EC 2.7.4.12, 2.7.4.13, 2.7.4.9), encoded by RIEPE_RS01700.
- PPi + NH3 + H+ + dUMP → 2 H2O + dCTP in the cytosol. dCTP aminohydrolase (dUMP-forming) (EC 3.5.4.30), no gene assigned.
- CDP + trdrd → H2O + dCDP + trdox in the cytosol. 2'-Deoxycytidine diphosphate:oxidized-thioredoxin 2'-oxidoreductase (EC 1.17.4.1), encoded by RIEPE_RS00290 or RIEPE_RS00295.
- NADPH + H+ + trdox ⇌ NADP + trdrd in the cytosol. NADPH:oxidized-thioredoxin oxidoreductase (EC 1.6.4.5, 1.8.1.9), encoded by RIEPE_RS00800.
- UDP + trdrd → H2O + dUDP + trdox in the cytosol. 2'-Deoxyuridine 5'-diphosphate:oxidized-thioredoxin 2'-oxidoreductase (EC 1.17.4.1), encoded by RIEPE_RS00290 or RIEPE_RS00295.
- ADP + dUDP → ATP + H+ + dUMP in the cytosol. ATP:dUMP phosphotransferase (EC 2.7.4.4, 2.7.4.9), no gene assigned.

Subsystem: Pyrimidine metabolism